Urate degradation in Atractosteus spatula

Class: Purine metabolism. Proteins placed by automatic annotation (unreviewed entries).

Sub-pathway: (S)-allantoin from urate
Step 1 of 3: factor independent urate hydroxylase (EC 1.7.3.3). Genes: Uox (GTO95_0000913, A0A8J7P1V1)
  urate + O2 + H2O = 5-hydroxyisourate + H2O2 [RHEA:21368]
Step 3 of 3: 2-oxo-4-hydroxy-4-carboxy-5-ureidoimidazoline decarboxylase (EC 4.1.1.97). Genes: Urad (GTO95_0009201, A0A8J7TG44)
  5-hydroxy-2-oxo-4-ureido-2,5-dihydro-1H-imidazole-5-carboxylate + H(+) = (S)-allantoin + CO2 [RHEA:26301]
